Tyrosine metabolism in Xuhuaishuia manganoxidans DY6 4
Subsystem of EMBL GEMs Xuhuaishuia manganoxidans DY6 4, a genome-scale metabolic model of Xuhuaishuia manganoxidans DY6 4. It holds 3 reactions and 2 genes.
The model file names no subsystems; reactions are grouped by the subsystem or pathway that their identifiers have in BiGG, VMH, KEGG or MetaCyc, so a group may be only a fragment of its pathway.

- H2O + NAD+ + 2-Hydroxy-5-carboxymethylmuconate-Semialdehyde → 2 H+ + NADH + 5-Carboxymethyl-2-hydroxymuconate in the cytosol. 4 carboxy 2 hydroxymuconate 6 semialdehyde dehydrogenase (EC 1.2.1.60), no gene assigned.
- 5-Carboxymethyl-2-hydroxymuconate → 5-Carboxy-2-oxohept-3-enedioate in the cytosol. 5 carboxymethyl 2 hydroxymuconate delta isomerase (EC 5.3.3.10), no gene assigned.
- 2-Hydroxyhepta-2-4-dienedioate ⇌ 2-Oxohept-3-ene-1,7-dioate in the cytosol. 2-hydroxyhepta-2,4-diene-1,7-dioate isomerase, encoded by WP_076978779.1 or WP_076979023.1.

Genes: WP_076978779.1, WP_076979023.1